Lipoprotein biosynthesis (diacylglyceryl transfer) in Afifella marina DSM 2698

Class: Protein modification. Proteins placed by automatic annotation (unreviewed entries).

Member: phosphatidylglycerol--prolipoprotein diacylglyceryl transferase (EC 2.5.1.145). Genes: lgt (SAMN03080610_03088, A0A1G5P2V6)
  L-cysteinyl-[prolipoprotein] + a 1,2-diacyl-sn-glycero-3-phospho-(1'-sn-glycerol) = an S-1,2-diacyl-sn-glyceryl-L-cysteinyl-[prolipoprotein] + sn-glycerol 1-phosphate + H(+) [RHEA:56712]
